EMBL GEMs Bergeyella zoohelcum ATCC 43767: Aromatic Compound degradation
Organism: Bergeyella zoohelcum ATCC 43767
3 reactions and 1 gene.
The model file names no subsystems; reactions are grouped by the subsystem or pathway that their identifiers have in BiGG, VMH, KEGG or MetaCyc, so a group may be only a fragment of its pathway.

reaction | equation | compartment | EC | gene rule | PMID
P-cresol methylhydroxylase / 4-hydroxybenzyl alcohol dehydrogenase(membrane bound, enzyme) | Menaquinone 8 [cytosol] + 4-Hydroxy-benzyl alcohol [periplasm] → Menaquinol 8 [cytosol] + 4-Hydroxybenzaldehyde [periplasm] | several | - | - | -
Succinyl:benzoate CoA transferase | 4 H+ + Succinyl-CoA + Benzoate ⇌ Succinate + Benzoyl-CoA | cytosol | - | WP_002663262.1 | -
Succinyl:4-hydroxybenzoate CoA transferase | 4-Hydroxybenzoate + Succinyl-CoA ⇌ Succinate + 4 hydroxybenoyl CoA | cytosol | - | WP_002663262.1 | -